Cell wall organisation > cutin and suberin > cuticular lipid formation
Daucus carota, MapMan bin assignment (PLAZA 5.0)

Identifier: 21.9.1
Parent bin: Cell wall organisation > cutin and suberin
Child terms with annotated genes: Cell wall organisation > cutin and suberin > cuticular lipid formation > fatty acyl omega-hydroxylase (CYP86A) (4); Cell wall organisation > cutin and suberin > cuticular lipid formation > fatty acyl in-chain hydroxylase (2); Cell wall organisation > cutin and suberin > cuticular lipid formation > omega-hydroxy fatty acyl dehydrogenase (3); Cell wall organisation > cutin and suberin > cuticular lipid formation > monoacylglyceryl ester monomer biosynthesis (4); Cell wall organisation > cutin and suberin > cuticular lipid formation > acyl-reduction pathway (6); Cell wall organisation > cutin and suberin > cuticular lipid formation > alkane-forming pathway (21)

Cell wall organisation > cutin and suberin > cuticular lipid formation > fatty acyl omega-hydroxylase (CYP86A) (4):
- DCAR_004623
- DCAR_008613
- DCAR_018964
- DCAR_000623

Cell wall organisation > cutin and suberin > cuticular lipid formation > fatty acyl in-chain hydroxylase (2):
DCAR_006370, DCAR_019013

Cell wall organisation > cutin and suberin > cuticular lipid formation > omega-hydroxy fatty acyl dehydrogenase (3):
DCAR_007622 DCAR_026384 DCAR_031303

Cell wall organisation > cutin and suberin > cuticular lipid formation > monoacylglyceryl ester monomer biosynthesis (4):
DCAR_011721, DCAR_007447, DCAR_024029, DCAR_018720

Cell wall organisation > cutin and suberin > cuticular lipid formation > acyl-reduction pathway (6):
DCAR_014890, DCAR_010604, DCAR_010603, DCAR_020318, DCAR_010366, DCAR_014891

Cell wall organisation > cutin and suberin > cuticular lipid formation > alkane-forming pathway (21):
- DCAR_015766
- DCAR_016321
- DCAR_004719
- DCAR_030048
- DCAR_029349
- DCAR_022120
- DCAR_020352
- DCAR_021381
- DCAR_009898
- DCAR_021379
- DCAR_025018
- DCAR_029533
- DCAR_010579
- DCAR_020640
- DCAR_006985
- DCAR_026604
- DCAR_014721
- DCAR_014554
- DCAR_029345
- DCAR_029346
- DCAR_017940
